Organism: Miscanthus sinensis
Source: MapMan bin assignment (PLAZA 5.0)

Male germ division (12):
Misin07G238300, Misin17G206300, MisinT180700, Misin07G215600, Misin12G185000, Misin13G196000, Misin18G065000, Misin16G207800, Misin04G165500, Misin19G070100, Misin11G167200, Misin13G176800

Gamete fusion (7):
Misin01G385500, Misin02G377900, Misin03G173100, Misin04G253800, Misin15G072000, Misin18G100900, Misin18G102300

Embryogenesis (14):
Misin01G055900, Misin02G040700, Misin03G001600, Misin03G009500, Misin03G182300, Misin03G342900, Misin04G201400, Misin06G183100, Misin06G287000, Misin07G178000, Misin09G159900, Misin10G135500, MisinT036200, MisinT403800

MapMan bin: Cell cycle organisation > germline development
Identifier: 13.7
Parent bin: Cell cycle organisation
Child terms with annotated genes: Cell cycle organisation > germline development > male germ cell division (12); Cell cycle organisation > germline development > gamete fusion (7); Cell cycle organisation > germline development > embryogenesis (14)
